# Two-component system - Candidatus Electrothrix aestuarii
KEGG pathway eaj02020
Organism: Candidatus Electrothrix aestuarii (Prokaryotes > Bacteria > Thermodesulfobacteriota > Electrothrix)
Genes are placed on KEGG's reference pathway by orthology. The organism may not use every step.
Only part of this genome's gene assignments is listed here.
Class: Environmental Information Processing > Signal transduction

[Genes]
  Q3M24_04770: protein-glutamate O-methyltransferase CheR [K00575; EC 2.1.1.80]
  glnD (Q3M24_09190): [protein-PII] uridylyltransferase [K00990; EC 2.7.7.59]
  wecB (Q3M24_22965): UDP-N-acetylglucosamine 2-epimerase (non-hydrolysing) [K01791; EC 5.1.3.14]
  glnA (Q3M24_09195): glutamine synthetase [K01915; EC 6.3.1.2]
  dnaA (Q3M24_03915): chromosomal replication initiator protein [K02313]
  rpoN (Q3M24_05815): RNA polymerase sigma-54 factor [K03092]
  Q3M24_15445: TRAP transporter substrate-binding protein [K11688]
  Q3M24_14260: lanthionine synthetase LanC family protein [K20484; EC 3.13.2.4]
